Inositol transporters

Organism: Gallus gallus
Source: Reactome R-GGA-429593; GO: myo-inositol transport (GO:0015798)

Inferred computationally, by protein orthology, from the curated human pathway; names of forms and residue numbers follow that pathway's proteins.

Part of: SLC-mediated transmembrane transport

References, PMID: 25819438

Steps (the source gives no order):

Step 1. HMIT co-transports myo-inositol with a proton
Reaction: H+ [extracellular region] + Ins [extracellular region] -> H+ [cytosol] + Ins [cytosol]
Catalysed by: SLC2A13 [plasma membrane], myo-inositol:proton symporter activity
Where:
  Ins = myo-inositol
References, PMID: 11500374

Step 2. Co-transport (influx) of myo-inositol/D-chiro-inositol and two Na+ ions by SGLT6
Reaction: 2 Na+ [extracellular region] + Inositols transported by SMIT2 [extracellular region] -> Inositols transported by SMIT2 [cytosol] + 2 Na+ [cytosol]
Catalysed by: SLC5A11 [plasma membrane], polyol transmembrane transporter activity
Where:
  Inositols transported by SMIT2 = any of CHI, Ins
  CHI = 1D-chiro-inositol
References, PMID: 12039040, 19032932, 8626564

Step 3. Co-transport (influx) of myo-inositol and two Na+ ions by SMIT
Reaction: 2 Na+ [extracellular region] + Ins [extracellular region] -> Ins [cytosol] + 2 Na+ [cytosol]
Catalysed by: SLC5A3 [plasma membrane], myo-inositol:sodium symporter activity
References, PMID: 7789985, 7537337

Participating genes (3): SLC2A13, SLC5A11, SLC5A3